Organism: Oryza rufipogon
Source: OrufipogonCyc enzyme list, placed on PMN pathways by enzyme name (computationally predicted pathway/genome database)

Reactions in order:
1. ammonium + L-glutamate + ATP => H+ + L-glutamine + ADP + phosphate (EC 6.3.1.2)
   enzyme: glutamine synthetase, encoded by ORUFI10G12740, ORUFI02G33310, ORUFI04G19230, ORUFI04G29820, ORUFI03G09030, ORUFI03G33070

Genes (6): ORUFI10G12740, ORUFI02G33310, ORUFI04G19230, ORUFI04G29820, ORUFI03G09030, ORUFI03G33070

This is the pathway L-glutamine biosynthesis I

Identifier: GLNSYN-PWY
Synonyms: L-glutamine - L-glutamate pathway
Pathway class: Ammonia Assimilation; L-glutamine Biosynthesis
Part of: ammonia assimilation cycle I
Linked pathways: L-glutamate -> L-glutamate Biosynthesis
Evidence in the reference record: experimental

Summary (from the reference record of this pathway):
In addition to be a building block for protein synthesis, glutamine, along with glutamate, asparagine, and aspartate are used to transport nitrogen through out the plant, and they represent 70% total free amino acids in Arabidopsis. Nitrogen is first assimilated from the soil into glutamine and glutamate via glutamine synthetase and glutamate synthase, and later into aspartate and asparagine via aspartate aminotransferase and asparagine synthetase. Plants have two types of glutamine synthetase isoenzymes: one located in the cytosol (GS1) and the other in the chloroplast (GS2). The Arabidopsis GS1 is encoded by a small family of five genes, whereas GS2 is encoded by a single gene. GS1 is the major form of glutamine synthetase detected in the root. In leaves, both GS1 and GS2 are abundant. GS1 is induced by sucrose. GS2 is induced by light (indeed phytochrome) and sucrose. The sucrose-inductions of GS1 and GS2 are at both mRNA and enzyme activity levels. In contrast, amino acids (aspartate, asparagine, glutamate and glutamine) were shown to have an antagonistic effect on the sucrose-induction of GS1 and GS2. Thus, the metabolic regulation of GS1 and GS2 in plant is controlled by the relative ratio of carbon versus nitrogen[PMID 10482686].
